Organism: Glycine max
Source: MapMan bin assignment (MapMan store resource 533)

Genes assigned to this bin (1):
- glyma.u017400

MapMan bin: Nutrient uptake > transition metal homeostasis > uptake systems > chelation-based strategy > iron-mobilizing coumarin biosynthesis > scopolin-hydrolizing beta-glycosyl hydrolase (BGLU42)
Identifier: 25.4.1.2.2.4
Parent bin: Nutrient uptake > transition metal homeostasis > uptake systems > chelation-based strategy > iron-mobilizing coumarin biosynthesis
